L-arginine biosynthesis in Candidatus Thioglobus autotrophicus

Class: Amino-acid biosynthesis. Proteins placed by automatic annotation (unreviewed entries).

Sub-pathway: N(2)-acetyl-L-ornithine from L-glutamate
Step 1 of 4: amino-acid N-acetyltransferase (EC 2.3.1.1); glutamate N-acetyltransferase (EC 2.3.1.35). Genes: argJ (SP60_06685, A0A0M4NHU2)
  L-glutamate + acetyl-CoA = N-acetyl-L-glutamate + CoA + H(+) [RHEA:24292]
  N(2)-acetyl-L-ornithine + L-glutamate = N-acetyl-L-glutamate + L-ornithine [RHEA:15349]
Step 2 of 4: acetylglutamate kinase (EC 2.7.2.8). Genes: argB (SP60_05580, A0A0M4NHH4)
  N-acetyl-L-glutamate + ATP = N-acetyl-L-glutamyl 5-phosphate + ADP [RHEA:14629]
Step 3 of 4: N-acetyl-gamma-glutamyl-phosphate reductase (EC 1.2.1.38). Genes: argC (SP60_03860, A0A0M4NIQ1)
  N-acetyl-L-glutamate 5-semialdehyde + phosphate + NADP(+) = N-acetyl-L-glutamyl 5-phosphate + NADPH + H(+) [RHEA:21588]
Step 4 of 4: acetylornithine transaminase (EC 2.6.1.11). Genes: argD (SP60_00475, A0A0M4NW26)
  N(2)-acetyl-L-ornithine + 2-oxoglutarate = N-acetyl-L-glutamate 5-semialdehyde + L-glutamate [RHEA:18049]

Sub-pathway: carbamoyl phosphate from bicarbonate
Step 1 of 1: carbamoyl-phosphate synthase (glutamine-hydrolyzing) (EC 6.3.5.5). Genes: carA (SP60_01930, A0A0M4PMD1)
  hydrogencarbonate + L-glutamine + 2 ATP + H2O = carbamoyl phosphate + L-glutamate + 2 ADP + phosphate + 2 H(+) [RHEA:18633]
  L-glutamine + H2O = L-glutamate + NH4(+) [RHEA:15889]
Step 1 of 1: carbamoyl-phosphate synthase (glutamine-hydrolyzing) (EC 6.3.5.5); carbamoyl-phosphate synthase (ammonia) (EC 6.3.4.16). Genes: carB (SP60_01920, A0A0M4NWF5)
  hydrogencarbonate + L-glutamine + 2 ATP + H2O = carbamoyl phosphate + L-glutamate + 2 ADP + phosphate + 2 H(+) [RHEA:18633]
  hydrogencarbonate + NH4(+) + 2 ATP = carbamoyl phosphate + 2 ADP + phosphate + 2 H(+) [RHEA:18029]

Sub-pathway: L-arginine from L-ornithine and carbamoyl phosphate
Step 2 of 3: argininosuccinate synthase (EC 6.3.4.5). Genes: argG (SP60_05150, A0A0M3TUB7)
  L-citrulline + L-aspartate + ATP = 2-(N(omega)-L-arginino)succinate + AMP + diphosphate + H(+) [RHEA:10932]
Step 3 of 3: argininosuccinate lyase (EC 4.3.2.1). Genes: argH (SP60_06210, A0A0M4NX46)
  2-(N(omega)-L-arginino)succinate = fumarate + L-arginine [RHEA:24020]
